2-deoxy-D-ribose 1-phosphate degradation in Candidatus Weimeria bifida

Class: Carbohydrate degradation. Proteins placed by automatic annotation (unreviewed entries).

Sub-pathway: D-glyceraldehyde 3-phosphate and acetaldehyde from 2-deoxy-alpha-D-ribose 1-phosphate
Step 2 of 2: deoxyribose-phosphate aldolase (EC 4.1.2.4). Genes: deoC (FRC54_09630, A0A6N7J0K1)
  2-deoxy-D-ribose 5-phosphate = D-glyceraldehyde 3-phosphate + acetaldehyde [RHEA:12821]
